Pathway: Selenocompound metabolism - Nostoc punctiforme
KEGG pathway npu00450
Organism: Nostoc punctiforme (Prokaryotes > Bacteria > Cyanobacteriota > Nostoc)
The steps and any description are KEGG's general ones. This genome's genes are matched to them by orthology.
Class: Metabolism > Metabolism of other amino acids

Reactions:
* L-Selenocysteine => L-Alanine + Hydrogen selenide. L-Selenocysteine + Reduced acceptor <=> Hydrogen selenide + L-Alanine + Acceptor (R03599, EC 4.4.1.16). Catalysed by cysteine desulfurase / selenocysteine lyase: Npun_F4825.
* Selenate => Adenylyl selenate. ATP + Selenate <=> Diphosphate + Adenylyl selenate (R04929, EC 2.7.7.4). Catalysed by sulfate adenylyltransferase: Npun_F5448.
* Selenohomocysteine => L-Selenomethionine. Selenohomocysteine + 5-Methyltetrahydropteroyltri-L-glutamate <=> L-Selenomethionine + Tetrahydropteroyltri-L-glutamate (R09365, EC 2.1.1.13). Catalysed by 5-methyltetrahydrofolate--homocysteine methyltransferase: Npun_F0065.
* L-Selenomethionine => Selenomethionyl-tRNA(Met). ATP + L-Selenomethionine + tRNA(Met) <=> AMP + Diphosphate + Selenomethionyl-tRNA(Met) (R04773, EC 6.1.1.10). Catalysed by methionyl-tRNA synthetase: Npun_R0092.
* Selenite => Hydrogen selenide. Hydrogen selenide + 3 NADP+ + 3 H2O <=> Selenite + 3 NADPH + 5 H+ (R03596, EC 1.8.1.9). Catalysed by thioredoxin reductase (NADPH): Npun_R0672, Npun_R0589.
* Methylselenic acid => Methaneselenol. 2 NADPH + 2 H+ + Methylselenic acid <=> 2 NADP+ + 2 H2O + Methaneselenol (R09372, EC 1.8.1.9). Catalysed by thioredoxin reductase (NADPH): Npun_R0672, Npun_R0589.
